Pathway: Fructose and mannose metabolism - Pollicipes pollicipes (gooseneck barnacle)
KEGG pathway ppoi00051
Organism: Pollicipes pollicipes (gooseneck barnacle) (Eukaryotes > Animals > other Arthropods > Crustaceans)
Derived from the reference map by orthology, which does not show that the pathway is active here.
Class: Metabolism > Carbohydrate metabolism

## GDP-Man biosynthesis, Man => GDP-Man (module M01015, complete in this genome)
1. D-Mannose => D-Mannose 6-phosphate. ATP + D-Mannose <=> ADP + D-Mannose 6-phosphate (R01326, EC 2.7.1.1). Catalysed by hexokinase: 119104196, 119114765.
2. D-Mannose 6-phosphate <=> D-Mannose 1-phosphate (R01818, EC 5.4.2.8). Catalysed by phosphomannomutase: Pmm2 (119113760).
3. D-Mannose 1-phosphate => GDP-mannose. GTP + D-Mannose 1-phosphate <=> Diphosphate + GDP-mannose (R00885, EC 2.7.7.13). Catalysed by mannose-1-phosphate guanylyltransferase: Gmppb (119089558), Gmppa (119098585).

## GDP-L-Fuc biosynthesis, GDP-Man => GDP-L-Fuc (module M01016, complete in this genome)
1. GDP-mannose => GDP-4-dehydro-6-deoxy-D-mannose. GDP-mannose <=> GDP-4-dehydro-6-deoxy-D-mannose + H2O (R00888, EC 4.2.1.47). Catalysed by GDPmannose 4,6-dehydratase: 119105715, 119105959.
2. GDP-4-dehydro-6-deoxy-D-mannose => GDP-L-fucose. GDP-L-fucose + NADP+ <=> GDP-4-dehydro-6-deoxy-D-mannose + NADPH + H+ (R05692, EC 1.1.1.271). Catalysed by GDP-L-fucose synthase: 119098614, 119099084.

## Further reactions
  D-Fructose 6-phosphate <=> D-Mannose 6-phosphate. D-Mannose 6-phosphate <=> D-Fructose 6-phosphate (R00772, EC 5.3.1.8). Catalysed by mannose-6-phosphate isomerase: 119109637, 119110410.
  D-Fructose => D-Fructose 6-phosphate. ATP + D-Fructose <=> ADP + D-Fructose 6-phosphate (R00760, EC 2.7.1.1). Catalysed by hexokinase: 119104196, 119114765.
  D-Fructose 6-phosphate => D-Fructose 1,6-bisphosphate. ATP + D-Fructose 6-phosphate <=> ADP + D-Fructose 1,6-bisphosphate (R00756, EC 2.7.1.11). Catalysed by 6-phosphofructokinase 1: Pfk (119103300).
  D-Fructose 1,6-bisphosphate => D-Fructose 6-phosphate. D-Fructose 1,6-bisphosphate + H2O <=> D-Fructose 6-phosphate + Orthophosphate (R00762, EC 3.1.3.11). Catalysed by fructose-1,6-bisphosphatase I: fbp (119099939).
  D-Fructose 1,6-bisphosphate <=> D-Glyceraldehyde 3-phosphate. D-Fructose 1,6-bisphosphate <=> Glycerone phosphate + D-Glyceraldehyde 3-phosphate (R01068, EC 4.1.2.13). Catalysed by fructose-bisphosphate aldolase, class I: 119095848, 119095850, 119095876, 119112060.
  D-Glyceraldehyde 3-phosphate <=> Glycerone phosphate (R01015, EC 5.3.1.1). Catalysed by triosephosphate isomerase (TIM): 119111937, 119112215.
  beta-D-Fructose 2,6-bisphosphate => D-Fructose 6-phosphate. beta-D-Fructose 2,6-bisphosphate + H2O <=> D-Fructose 6-phosphate + Orthophosphate (R00763, EC 3.1.3.46). Catalysed by fructose-2,6-bisphosphatase: 119105843, 119106990, 119113610; 6-phosphofructo-2-kinase / fructose-2,6-biphosphatase 2: Pfrx (119096719).
  D-Fructose => D-Fructose 1-phosphate. ATP + D-Fructose <=> ADP + D-Fructose 1-phosphate (R00866, EC 2.7.1.3). Catalysed by ketohexokinase: 119109739.
  D-Fructose 1-phosphate <=> Glycerone phosphate + D-Glyceraldehyde (R02568, EC 4.1.2.13). Catalysed by fructose-bisphosphate aldolase, class I: 119095848, 119095850, 119095876, 119112060.
  beta-D-Fructose 2,6-bisphosphate => beta-D-Fructose 6-phosphate. beta-D-Fructose 2,6-bisphosphate + H2O <=> beta-D-Fructose 6-phosphate + Orthophosphate (R02731, EC 3.1.3.46). Catalysed by fructose-2,6-bisphosphatase: 119105843, 119106990, 119113610.
  D-Sorbitol <=> D-Fructose. D-Sorbitol + NAD+ <=> D-Fructose + NADH + H+ (R00875, EC 1.1.1.14). Catalysed by L-iditol 2-dehydrogenase: 119089620, 119104528, 119104583, 119104808, 119104841.
  D-Sorbitol <=> alpha-D-Glucose. D-Sorbitol + NADP+ <=> alpha-D-Glucose + NADPH + H+ (R01787, EC 1.1.1.21). Catalysed by aldehyde reductase: 119092944, 119092945, 119092948, 119109419.
  alpha-D-Glucose <=> D-Fructose (R00878, EC 5.3.1.5). Catalysed by xylose isomerase: 119099460.
  L-Fucose 1-phosphate <=> GDP-L-fucose. GTP + L-Fucose 1-phosphate <=> Diphosphate + GDP-L-fucose (R01951, EC 2.7.7.30). Catalysed by fucose-1-phosphate guanylyltransferase: 119107348.
  L-Fuconate => 2-Dehydro-3-deoxy-L-fuconate. L-Fuconate <=> 2-Dehydro-3-deoxy-L-fuconate + H2O (R03688, EC 4.2.1.68). Catalysed by L-fuconate dehydratase: 119109948, 119109949, 119110421.
  alpha-L-Fucopyranose <=> beta-L-Fucopyranose (R10764, EC 5.1.3.29). Catalysed by L-fucose mutarotase: 119092621, 119092626.

## Modules complete in this genome
  GDP-L-Fuc biosynthesis, GDP-Man => GDP-L-Fuc (M01016)
  GDP-Man biosynthesis, Man => GDP-Man (M01015)
  GDP-Man biosynthesis, Fru-6P => GDP-Man (M01000)
